Pathway: Chloroalkane and chloroalkene degradation - Pseudomonas wadenswilerensis B21-022
KEGG pathway pwd00625
Organism: Pseudomonas wadenswilerensis B21-022
Projected from a reference pathway through KEGG orthologs, so not all of it need apply to this organism.
Only part of this genome's gene assignments is listed here.
Class: Metabolism > Xenobiotics biodegradation and metabolism

Reactions:
- Formaldehyde => Formate. Formaldehyde + NAD+ + H2O <=> Formate + NADH + H+ (R00604, EC 1.2.1.46). Catalysed by glutathione-independent formaldehyde dehydrogenase: fdhA (LOY45_24690).
- 2-Chloroethanol => Chloroacetaldehyde. 2-Chloroethanol + 2 Ferricytochrome c <=> Chloroacetaldehyde + 2 Ferrocytochrome c + 2 H+ (R05285, EC 1.1.2.8). Catalysed by alcohol dehydrogenase (cytochrome c): exaA (LOY45_13780).
